Lipoprotein biosynthesis (diacylglyceryl transfer) in Tranquillimonas alkanivorans

Class: Protein modification. Proteins placed by automatic annotation (unreviewed entries).

Member: phosphatidylglycerol--prolipoprotein diacylglyceryl transferase (EC 2.5.1.145). Genes: lgt (SAMN04488047_11327, A0A1I5TB65), lgt (SAMN04488047_1276, A0A1I5V409)
  L-cysteinyl-[prolipoprotein] + a 1,2-diacyl-sn-glycero-3-phospho-(1'-sn-glycerol) = an S-1,2-diacyl-sn-glyceryl-L-cysteinyl-[prolipoprotein] + sn-glycerol 1-phosphate + H(+) [RHEA:56712]
